MapMan bin: Solute transport > primary active transport > V-type ATPase complex > peripheral V1 subcomplex > subunit B
Species: Calamus simplicifolius
Database: MapMan bin assignment (PLAZA 5.0)
Identifier: 24.1.1.2.2
Parent bin: Solute transport > primary active transport > V-type ATPase complex > peripheral V1 subcomplex

Genes assigned to this bin (5):
CALSI_Maker00012477 CALSI_Maker00018668 CALSI_Maker00036023 CALSI_Maker00038205 CALSI_Maker00046312
